A KEGG organism pathway
Organism: Acinetobacter corruptisaponis (Prokaryotes > Bacteria > other Gammaproteobacteria > Acinetobacter)
Derived from the reference map by orthology, which does not show that the pathway is active here.
Only part of this genome's gene assignments is listed here.

## Genes
- ribA (QLH32_12920): GTP cyclohydrolase II [K01497; EC 3.5.4.25]
- trpE (QLH32_09465): anthranilate synthase component I [K01657; EC 4.1.3.27]
- secB (QLH32_13700): preprotein translocase subunit SecB [K03071]
- secE (QLH32_09430): preprotein translocase subunit SecE [K03073]
- secG (QLH32_09190): preprotein translocase subunit SecG [K03075]
- secY (QLH32_13160): preprotein translocase subunit SecY [K03076]
- ffh (QLH32_14910): signal recognition particle subunit SRP54 [K03106; EC 3.6.5.4]
- ftsY (QLH32_02630): fused signal recognition particle receptor [K03110]
- yajC (QLH32_07970): preprotein translocase subunit YajC [K03210]
- yidC (QLH32_10835): YidC/Oxa1 family membrane protein insertase [K03217]
- hfq (QLH32_17735): host factor-I protein [K03666]
- ribD (QLH32_09710): diaminohydroxyphosphoribosylaminopyrimidine deaminase / 5-amino-6-(5-phosphoribosylamino)uracil reductase [K11752; EC 3.5.4.26, 1.1.1.193]
- QLH32_12490: rhamnosyltransferase [K12990; EC 2.4.1.-]

The pathway described above: Quorum sensing - Acinetobacter corruptisaponis
KEGG pathway acot02024
Class: Cellular Processes > Cellular community - prokaryotes

Quorum sensing (QS) is a regulatory system that allows bacteria to share information about cell density and adjust gene expression accordingly. All QS bacteria produce and release chemical signal molecules called autoinducers (AIs) that increase in concentration as a function of cell density. The most commonly studied AIs belong to one of the following three categories: acylated homoserine lactones, also referred to as AI-1, used by Gram-negative bacteria; peptide signals, used by Gram-positive bacteria; and AI-2, used by both Gram-negative and Gram-positive bacteria. QS can be divided into at least 4 steps: production of AIs by the bacterial cell; release of AIs, either actively or passively, into the surrounding environment; recognition of AIs by specific receptors; and leading to changes in gene regulation once they exceed a threshold concentration. The processes controlled by QS include virulence, competence, conjugation, antibiotic production, motility, sporulation, and biofilm formation.
